L-leucine biosynthesis in Siansivirga zeaxanthinifaciens CC-SAMT-1

Class: Amino-acid biosynthesis. Proteins placed by automatic annotation (unreviewed entries).

Sub-pathway: L-leucine from 3-methyl-2-oxobutanoate
Step 2 of 4: 3-isopropylmalate dehydratase (EC 4.2.1.33). Genes: AW14_11920 (A0A0C5VZ09), leuC (AW14_11925, A0A0C5WDD2)
  (2R,3S)-3-isopropylmalate = (2S)-2-isopropylmalate [RHEA:32287]
Step 3 of 4: 3-isopropylmalate dehydrogenase (EC 1.1.1.85). Genes: leuB (AW14_11910, A0A0C5WGH9)
  (2R,3S)-3-isopropylmalate + NAD(+) = 4-methyl-2-oxopentanoate + CO2 + NADH [RHEA:32271]
Step 4 of 4: branched-chain-amino-acid transaminase (EC 2.6.1.42). Genes: AW14_14400 (A0A0C5WP05)
  L-valine + 2-oxoglutarate = 3-methyl-2-oxobutanoate + L-glutamate [RHEA:24813]
  L-isoleucine + 2-oxoglutarate = (S)-3-methyl-2-oxopentanoate + L-glutamate [RHEA:24801]
  L-leucine + 2-oxoglutarate = 4-methyl-2-oxopentanoate + L-glutamate [RHEA:18321]
